A KEGG organism pathway
Organism: Sporolactobacillus terrae (Prokaryotes > Bacteria > Bacilli > Sporolactobacillus)
The steps and any description are KEGG's general ones. This genome's genes are matched to them by orthology.

Interactions and regulation (reference wiring, genes placed by orthology)
  Key: -> activation, -| inhibition, => induced expression, =| repressed expression, --- binding, -+- dissociation, ..> indirect effect, -/- lost interaction, ... state change.
  Sulfate/Thiosulfate is linked to the complex of C0679_12515 [cysA] + cysW + cysT (relation type not given)
  Orthophosphate is linked to the complex of pstB + pstA + pstC + C0679_10410 [pstS] (relation type not given)
  L-Glutamine is linked to the complex of C0679_02120 [glnQ] + C0679_02115 [glnP] + C0679_02110 [glnH] (relation type not given)
  Orthophosphoric monoester is linked to the complex of phnC + phnE/C0679_00990 [phnE]/C0679_00995 [phnE] + C0679_00980 [phnD]/C0679_14665 [phnD] (relation type not given)
  Teichoic acid is linked to the complex of C0679_10725 [tagH] + C0679_10730 [tagG] (relation type not given)
  Alkanesulfonate is linked to the complex of C0679_12695 [ssuB] + C0679_12690 [ssuC] + C0679_12685 [ssuA] (relation type not given)
  Fe3+ is linked to the complex of C0679_12345 [afuC] + C0679_12350 [afuB] + C0679_12355 [afuA] (relation type not given)
  L-Cystine is linked to the complex of C0679_01390 [tcyN] + C0679_01385 [tcyM] + C0679_01380 [tcyL] + C0679_01375 [tcyK] (relation type not given)
  L-Arginine/L-Lysine/L-Histidine is linked to the complex of C0679_02825 [artP]/C0679_13995 [artP] + C0679_02830 [artQ]/C0679_13990 [artQ] + C0679_02835 [artR]/C0679_13985 [artR] (relation type not given)
  Maltose/Maltodextrin is linked to C0679_11200 [msmX] (relation type not given)
  Betaine/Choline/L-Proline is linked to the complex of C0679_15105 [proV] + C0679_15100 [proW] + C0679_15095 [proX] (relation type not given)
  Galactose oligosaccharide/Cyclomaltodextrin/Maltodextrin is linked to the complex of C0679_11200 [msmX] + C0679_11225 [ganQ] + C0679_11230 [ganP] + C0679_11235 [cycB] (relation type not given)
  L-Valine/L-Leucine/L-Isoleucine is linked to the complex of C0679_08030 [livF] + C0679_08035 [livG] + C0679_08040 [livM] + C0679_08045 [livH] + C0679_08050 [livK] (relation type not given)
  Bacitracin is linked to the complex of C0679_11420 [braD] + C0679_11425 [braE] (relation type not given)
  Melibiose/Raffinose/Isomaltotriose is linked to C0679_11200 [msmX] (relation type not given)
  Mannitol/D-Sorbitol is linked to C0679_11200 [msmX] (relation type not given)
  D-Methionine is linked to the complex of C0679_05305 [metN]/C0679_14070 [metN] + C0679_05310 [metI]/C0679_14065 [metI] + C0679_05315 [metQ]/C0679_14075 [metQ]/C0679_15315 [metQ] (relation type not given)
  Urea is linked to the complex of C0679_03000 [urtE] + C0679_02995 [urtD] + C0679_02990 [urtC] + C0679_02985 [urtB] + C0679_02980 [urtA] (relation type not given)
  Sucrose/Maltose/alpha,alpha-Trehalose is linked to C0679_11200 [msmX] (relation type not given)
  Oligopeptide is linked to the complex of C0679_13225 [oppF]/C0679_05740 [oppF] + C0679_05735 [oppD] + C0679_05730 [oppC] + C0679_05725 [oppB] + C0679_05720 [oppA] (relation type not given)
  Dipeptide is linked to the complex of C0679_03755 [dppD] + C0679_03750 [dppC] + C0679_03745 [dppB1] + C0679_03760 [dppE] (relation type not given)
  Glutathione is linked to the complex of C0679_02935 [gsiD] + C0679_02930 [gsiC] + C0679_02925 [gsiB] (relation type not given)
  Cellobiose is linked to C0679_11200 [msmX] (relation type not given)
  alpha-1,5-L-Arabinobiose/alpha-1,5-L-Arabinotriose/alpha-1,5-L-Arabinotetraose is linked to C0679_11200 [msmX] (relation type not given)
  Chitobiose is linked to C0679_11200 [msmX] (relation type not given)
  Manganese is linked to the complex of C0679_01740 [mntB] + C0679_01735 [mntC] (relation type not given)
  D-Glucose/D-Mannose is linked to C0679_11200 [msmX] (relation type not given)
  Adenosine/Inosine/Uridine is linked to the complex of C0679_14135 [bmpA] + C0679_14120 [nupC] + C0679_14130 [nupA] + C0679_14125 [nupB] (relation type not given)
  Biotin is linked to C0679_01710 [bioY]/C0679_13120 [bioY] (relation type not given)
  Biotin is linked to the complex of C0679_00835 [ecfT] group (C0679_00835 [ecfT], C0679_05055 [ecfT], C0679_07830 [ecfT], C0679_12230 [ecfT]) + C0679_00825 [ecfA1]/C0679_05065 [ecfA1] + C0679_01710 [bioY]/C0679_13120 [bioY] + C0679_00830 [ecfA2]/C0679_05060 [ecfA2] (relation type not given)

Genes
  C0679_12500: sulfate ABC transporter substrate-binding protein [K23163]
  cysT (C0679_12505): sulfate ABC transporter permease subunit CysT [K02046]
  cysW (C0679_12510): sulfate ABC transporter permease subunit CysW [K02047]
  C0679_12515: sulfate ABC transporter ATP-binding protein [K02045; EC 7.3.2.3]
  C0679_12685: ABC transporter substrate-binding protein [K15553]
  C0679_12690: taurine ABC transporter permease TauC [K15554]
  C0679_12695: ABC transporter ATP-binding protein [K15555; EC 7.6.2.14]
  C0679_12355: Fe(3+) ABC transporter substrate-binding protein [K02012]
  C0679_12350: 2-aminoethylphosphonate ABC transporter permease subunit [K02011]
  C0679_12345: spermidine/putrescine ABC transporter ATP-binding protein PotA [K02010; EC 7.2.2.7]
  C0679_15095: glycine/betaine ABC transporter [K02002]
  C0679_15100: glycine/betaine ABC transporter [K02001]
  C0679_15105: glycine betaine/L-proline ABC transporter ATP-binding protein [K02000; EC 7.6.2.9]
  C0679_11200: ABC transporter ATP-binding protein [K10112; EC 7.5.2.-]
  C0679_11235: sugar ABC transporter substrate-binding protein [K15770]
  C0679_11230: sugar ABC transporter permease [K15771]
  C0679_11225: sugar ABC transporter permease [K15772]
  C0679_14135: BMP family ABC transporter substrate-binding protein [K07335]
  C0679_14125: branched-chain amino acid ABC transporter permease [K23535]
  C0679_14120: ABC transporter permease [K23536]
  C0679_14130: ABC transporter ATP-binding protein [K23537]
  C0679_10410: phosphate-binding protein [K02040]
  pstC (C0679_10405): phosphate ABC transporter permease subunit PstC [K02037]
  pstA (C0679_10400): phosphate ABC transporter, permease protein PstA [K02038]
  pstB (C0679_10395): phosphate ABC transporter ATP-binding protein [K02036; EC 7.3.2.1]
  C0679_00980: phosphonate ABC transporter substrate-binding protein [K02044]
  C0679_14665: phosphate/phosphite/phosphonate ABC transporter substrate-binding protein [K02044]
  C0679_00990: phosphonate ABC transporter permease [K02042]
  C0679_00995: phosphonate ABC transporter permease [K02042]
  phnE (C0679_14670): phosphonate ABC transporter, permease protein PhnE [K02042]
  phnE (C0679_14675): phosphonate ABC transporter, permease protein PhnE [K02042]
  phnC (C0679_00985): phosphonate ABC transporter ATP-binding protein [K02041; EC 7.3.2.2]
  phnC (C0679_14680): phosphonate ABC transporter ATP-binding protein [K02041; EC 7.3.2.2]
  C0679_02110: basic amino acid ABC transporter substrate-binding protein [K10036]
  C0679_02115: amino acid ABC transporter permease [K10037]
  C0679_02120: amino acid ABC transporter ATP-binding protein [K10038; EC 7.4.2.1]
  C0679_01375: polar amino acid ABC transporter substrate-binding protein [K16957]
  C0679_01380: glutamine ABC transporter permease GlnP [K16958]
  C0679_01385: amino acid ABC transporter permease [K16959]
  C0679_01390: amino acid ABC transporter ATP-binding protein [K16960; EC 7.4.2.1]
  C0679_02825: amino acid ABC transporter substrate-binding protein [K23059]
  C0679_13995: ABC transporter substrate-binding protein [K23059]
  C0679_02830: amino acid ABC transporter permease [K17077]
  C0679_13990: amino acid ABC transporter permease [K17077]
  C0679_02835: amino acid ABC transporter ATP-binding protein [K23060; EC 7.4.2.1]
  C0679_13985: amino acid ABC transporter ATP-binding protein [K23060; EC 7.4.2.1]
  C0679_08050: branched-chain amino acid ABC transporter substrate-binding protein [K01999]
  C0679_08045: branched-chain amino acid ABC transporter permease [K01997]
  C0679_08040: branched-chain amino acid ABC transporter permease [K01998]
  C0679_08035: ABC transporter ATP-binding protein [K01995]
  C0679_08030: ABC transporter ATP-binding protein [K01996]
  C0679_05315: methionine ABC transporter substrate-binding protein [K02073]
  C0679_14075: MetQ/NlpA family ABC transporter substrate-binding protein [K02073]
  C0679_15315: MetQ/NlpA family ABC transporter substrate-binding protein [K02073]
  C0679_05310: methionine ABC transporter permease [K02072]
  C0679_14065: ABC transporter permease [K02072]
  C0679_05305: methionine ABC transporter ATP-binding protein [K02071]
  C0679_14070: methionine ABC transporter ATP-binding protein [K02071]
  C0679_02980: urea ABC transporter substrate-binding protein [K11959]
  C0679_02985: branched-chain amino acid ABC transporter permease [K11960]
  C0679_02990: urea ABC transporter permease [K11961]
  C0679_02995: ABC transporter ATP-binding protein [K11962]
  C0679_03000: ABC transporter ATP-binding protein [K11963]
  C0679_05720: peptide ABC transporter substrate-binding protein [K15580]
  C0679_05725: ABC transporter permease [K15581]
  C0679_05730: ABC transporter permease [K15582]
  C0679_05735: ABC transporter ATP-binding protein [K15583]
  C0679_13225: ABC transporter ATP-binding protein [K10823]
  C0679_05740: ABC transporter ATP-binding protein [K10823]
  C0679_03760: peptide ABC transporter substrate-binding protein [K16199]
  C0679_03745: ABC transporter permease [K16200]
  C0679_03750: ABC transporter permease [K16201]
  C0679_03755: ABC transporter ATP-binding protein [K16202]
  C0679_02925: glutathione ABC transporter substrate-binding protein GsiB [K13889]
  C0679_02930: glutathione ABC transporter permease GsiC [K13890]
  C0679_02935: glutathione ABC transporter permease [K13891]
  C0679_01735: zinc ABC transporter substrate-binding protein [K19975]
  C0679_01740: metal ABC transporter permease [K19976]
  C0679_01710: biotin transporter BioY [K03523]
  C0679_13120: biotin transporter BioY [K03523]
  C0679_00835: energy-coupling factor transporter transmembrane protein EcfT [K16785]
  C0679_05055: transporter [K16785]
  C0679_07830: energy-coupling factor transporter transmembrane protein EcfT [K16785]
  C0679_12230: energy-coupling factor transporter transmembrane protein EcfT [K16785]
  C0679_00825: energy-coupling factor ABC transporter ATP-binding protein [K16786; EC 7.-.-.-]
  C0679_05065: energy-coupling factor transporter ATPase [K16786; EC 7.-.-.-]
  C0679_00830: energy-coupling factor transporter ATPase [K16787; EC 7.-.-.-]
  C0679_05060: energy-coupling factor transporter ATPase [K16787; EC 7.-.-.-]
  C0679_10730: ABC transporter permease [K09692]
  C0679_10725: teichoic acids export ABC transporter ATP-binding subunit TagH [K09693; EC 7.5.2.4]
  C0679_11425: ABC transporter permease [K19084]
  C0679_11420: ABC transporter ATP-binding protein [K19083]
  C0679_04685: ABC transporter permease [K09811]
  ftsE (C0679_04680): cell division ATP-binding protein FtsE [K09812]
  C0679_08630: multidrug ABC transporter permease/ATP-binding protein [K18889]
  C0679_08625: ABC transporter ATP-binding protein [K18890]
  C0679_00180: ABC transporter ATP-binding protein [K18887]
  C0679_07625: ABC transporter [K18887]
  C0679_00185: ABC transporter [K18888]
  C0679_07630: multidrug ABC transporter ATP-binding protein [K18888]
  cydC (C0679_05900): thiol reductant ABC exporter subunit CydC [K16012]
  cydD (C0679_05895): thiol reductant ABC exporter subunit CydD [K16013]
  vga (C0679_01450): Vga family ABC-F type ribosomal protection protein [K19349]

This pathway is ABC transporters - Sporolactobacillus terrae.
KEGG pathway stea02010
Class: Environmental Information Processing > Membrane transport
